A KEGG organism pathway
Organism: Gallionella capsiferriformans (Prokaryotes > Bacteria > Betaproteobacteria > Gallionella)
Genes are placed on KEGG's reference pathway by orthology. The organism may not use every step.

[Reaction sequence 1]
1. Pyruvate + Thiamin diphosphate => 2-(alpha-Hydroxyethyl)thiamine diphosphate. Pyruvate + Thiamin diphosphate <=> 2-(alpha-Hydroxyethyl)thiamine diphosphate + CO2 (R00014, EC 1.2.4.1). Catalysed by pyruvate dehydrogenase E1 component: Galf_2670.
2. 2-(alpha-Hydroxyethyl)thiamine diphosphate + Enzyme N6-(lipoyl)lysine <=> [Dihydrolipoyllysine-residue acetyltransferase] S-acetyldihydrolipoyllysine + Thiamin diphosphate (R03270, EC 1.2.4.1). Catalysed by pyruvate dehydrogenase E1 component: Galf_2670.
3. [Dihydrolipoyllysine-residue acetyltransferase] S-acetyldihydrolipoyllysine => Acetyl-CoA + Enzyme N6-(dihydrolipoyl)lysine. Acetyl-CoA + Enzyme N6-(dihydrolipoyl)lysine <=> CoA + [Dihydrolipoyllysine-residue acetyltransferase] S-acetyldihydrolipoyllysine (R02569, EC 2.3.1.12). Catalysed by pyruvate dehydrogenase E2 component (dihydrolipoyllysine-residue acetyltransferase): Galf_2671.
* Alternative to steps 1-3: Pyruvate => Acetyl-CoA. Pyruvate + CoA + NAD+ <=> Acetyl-CoA + CO2 + NADH + H+ (R00209, EC 1.2.1.104). Catalysed by pyruvate dehydrogenase E1 component: Galf_2670; dihydrolipoyl dehydrogenase: Galf_0424; pyruvate dehydrogenase E2 component (dihydrolipoyllysine-residue acetyltransferase): Galf_2671. Alternatively: 2 Reduced ferredoxin + Acetyl-CoA + CO2 + 2 H+ <=> 2 Oxidized ferredoxin + Pyruvate + CoA (R01196, EC 1.2.7.1). Catalysed by pyruvate ferredoxin oxidoreductase alpha subunit: Galf_0061; pyruvate ferredoxin oxidoreductase beta subunit: Galf_0060; pyruvate ferredoxin oxidoreductase gamma subunit: Galf_0062.
4. Enzyme N6-(dihydrolipoyl)lysine <=> Enzyme N6-(lipoyl)lysine. Enzyme N6-(dihydrolipoyl)lysine + NAD+ <=> Enzyme N6-(lipoyl)lysine + NADH + H+ (R07618, EC 1.8.1.4). Catalysed by dihydrolipoyl dehydrogenase: Galf_0424.

[Reaction sequence 2]
1. Octanoyl-[acp] => [Lipoyl-carrier protein E2]-N6-octanoyl-L-lysine. Octanoyl-[acp] + Lipoyl-carrier protein E2 <=> [Lipoyl-carrier protein E2]-N6-octanoyl-L-lysine + Acyl-carrier protein (R12427, EC 2.3.1.181). Catalysed by lipoyl(octanoyl) transferase: Galf_2082.
2. [Lipoyl-carrier protein E2]-N6-octanoyl-L-lysine => Enzyme N6-(dihydrolipoyl)lysine. [Lipoyl-carrier protein E2]-N6-octanoyl-L-lysine + [Fe-S] cluster scaffold protein carrying a [4Fe-4S]2+ cluster + 2 S-Adenosyl-L-methionine + 2 Reduced [2Fe-2S] ferredoxin + 8 H+ <=> Enzyme N6-(dihydrolipoyl)lysine + [Fe-S] cluster scaffold protein + 2 Hydrogen sulfide + 4 Fe2+ + 2 L-Methionine + 2 5'-Deoxyadenosine + 2 Oxidized [2Fe-2S] ferredoxin (R12423, EC 2.8.1.8). Catalysed by lipoyl synthase: Galf_2083.
3. From the substrate of step 1: Octanoyl-[acp] => [Glycine cleavage system H]-N6-octanoyl-L-lysine. Octanoyl-[acp] + Glycine cleavage system H <=> [Glycine cleavage system H]-N6-octanoyl-L-lysine + Acyl-carrier protein (R12428, EC 2.3.1.181). Catalysed by lipoyl(octanoyl) transferase: Galf_2082.
4. [Glycine cleavage system H]-N6-octanoyl-L-lysine => Dihydrolipoylprotein. [Glycine cleavage system H]-N6-octanoyl-L-lysine + [Fe-S] cluster scaffold protein carrying a [4Fe-4S]2+ cluster + 2 S-Adenosyl-L-methionine + 2 Reduced [2Fe-2S] ferredoxin + 8 H+ <=> Dihydrolipoylprotein + [Fe-S] cluster scaffold protein + 2 Hydrogen sulfide + 4 Fe2+ + 2 L-Methionine + 2 5'-Deoxyadenosine + 2 Oxidized [2Fe-2S] ferredoxin (R12424, EC 2.8.1.8). Catalysed by lipoyl synthase: Galf_2083.

[Reaction sequence 3]
1. Glycine + Lipoylprotein <=> [Protein]-S8-aminomethyldihydrolipoyllysine + CO2 (R03425, EC 1.4.4.2). Catalysed by glycine cleavage system P protein (glycine dehydrogenase): Galf_2806.
2. [Protein]-S8-aminomethyldihydrolipoyllysine + Tetrahydrofolate <=> Dihydrolipoylprotein + 5,10-Methylenetetrahydrofolate + Ammonia (R04125, EC 2.1.2.10). Catalysed by glycine cleavage system T protein (aminomethyltransferase): Galf_2804.
3. Dihydrolipoylprotein <=> Lipoylprotein. Dihydrolipoylprotein + NAD+ <=> Lipoylprotein + NADH + H+ (R03815, EC 1.8.1.4). Catalysed by dihydrolipoyl dehydrogenase: Galf_0424.
4. From the substrate of step 2: Glycine + Tetrahydrofolate => Ammonia + 5,10-Methylenetetrahydrofolate. Glycine + Tetrahydrofolate + NAD+ <=> 5,10-Methylenetetrahydrofolate + Ammonia + CO2 + NADH + H+ (R01221, EC 1.4.1.27). Catalysed by glycine cleavage system P protein (glycine dehydrogenase): Galf_2806; dihydrolipoyl dehydrogenase: Galf_0424; glycine cleavage system T protein (aminomethyltransferase): Galf_2804; glycine cleavage system H protein: Galf_2805.

[Further reactions]
* 2-Oxoglutarate + Thiamin diphosphate => 3-Carboxy-1-hydroxypropyl-ThPP. 2-Oxoglutarate + Thiamin diphosphate <=> 3-Carboxy-1-hydroxypropyl-ThPP + CO2 (R00621, EC 1.2.4.2). Catalysed by 2-oxoglutarate dehydrogenase E1 component: Galf_1337.
* 3-Carboxy-1-hydroxypropyl-ThPP + Enzyme N6-(lipoyl)lysine <=> [Dihydrolipoyllysine-residue succinyltransferase] S-succinyldihydrolipoyllysine + Thiamin diphosphate (R03316, EC 1.2.4.2). Catalysed by 2-oxoglutarate dehydrogenase E1 component: Galf_1337.
* [Dihydrolipoyllysine-residue succinyltransferase] S-glutaryldihydrolipoyllysine => Enzyme N6-(dihydrolipoyl)lysine + Glutaryl-CoA. Glutaryl-CoA + Enzyme N6-(dihydrolipoyl)lysine <=> CoA + [Dihydrolipoyllysine-residue succinyltransferase] S-glutaryldihydrolipoyllysine (R02571, EC 2.3.1.61). Catalysed by 2-oxoglutarate dehydrogenase E2 component (dihydrolipoamide succinyltransferase): Galf_1338.
* [Dihydrolipoyllysine-residue succinyltransferase] S-succinyldihydrolipoyllysine => Succinyl-CoA + Enzyme N6-(dihydrolipoyl)lysine. Succinyl-CoA + Enzyme N6-(dihydrolipoyl)lysine <=> CoA + [Dihydrolipoyllysine-residue succinyltransferase] S-succinyldihydrolipoyllysine (R02570, EC 2.3.1.61). Catalysed by 2-oxoglutarate dehydrogenase E2 component (dihydrolipoamide succinyltransferase): Galf_1338.

Name of this pathway: Lipoic acid metabolism - Gallionella capsiferriformans
KEGG pathway gca00785
Class: Metabolism > Metabolism of cofactors and vitamins

[Modules complete in this genome]
* Glycine cleavage system (M00621)
* Pyruvate oxidation, pyruvate => acetyl-CoA (M00307)
* Lipoic acid biosynthesis, plants and bacteria, octanoyl-ACP => dihydrolipoyl-E2/H (M00881)
